Chorismate biosynthesis in Cognatiyoonia sediminum

Class: Metabolic intermediate biosynthesis. Proteins placed by automatic annotation (unreviewed entries).

Sub-pathway: chorismate from D-erythrose 4-phosphate and phosphoenolpyruvate
Step 2 of 7: 3-dehydroquinate synthase (EC 4.2.3.4). Genes: aroB (SAMN05444003_0571, A0A1M5M001)
  7-phospho-2-dehydro-3-deoxy-D-arabino-heptonate = 3-dehydroquinate + phosphate [RHEA:21968]
Step 3 of 7: 3-dehydroquinate dehydratase (EC 4.2.1.10). Genes: aroQ (SAMN05444003_0648, A0A1M5M5C8)
  3-dehydroquinate = 3-dehydroshikimate + H2O [RHEA:21096]
Step 4 of 7: shikimate dehydrogenase (NADP(+)) (EC 1.1.1.25). Genes: aroE (SAMN05444003_2228, A0A1M5QNJ2)
  shikimate + NADP(+) = 3-dehydroshikimate + NADPH + H(+) [RHEA:17737]
Step 5 of 7: shikimate kinase (EC 2.7.1.71). Genes: aroK (SAMN05444003_0570, A0A1M5LZW3)
  shikimate + ATP = 3-phosphoshikimate + ADP + H(+) [RHEA:13121]
Step 6 of 7: 3-phosphoshikimate 1-carboxyvinyltransferase (EC 2.5.1.19). Genes: aroA (SAMN05444003_1695, A0A1M5PKB1)
  3-phosphoshikimate + phosphoenolpyruvate = 5-O-(1-carboxyvinyl)-3-phosphoshikimate + phosphate [RHEA:21256]
Step 7 of 7: chorismate synthase (EC 4.2.3.5). Genes: aroC (SAMN05444003_2421, A0A1M5R0T2)
  5-O-(1-carboxyvinyl)-3-phosphoshikimate = chorismate + phosphate [RHEA:21020]
